AGORA2 Christensenella timonensis DSM 102800: Folate metabolism
Organism: Christensenella timonensis DSM 102800
11 reactions and 7 genes.

reaction | equation | compartment | EC | gene rule | PMID
DHFS: dihydrofolate synthase | ATP + Dihydropteroate + L-glutamate → ADP + 7,8-Dihydrofolate + H+ + phosphate | cytosol | 6.3.2.12 | BN6471_RS10755 and BN6471_RS10755 | -
FOLRrev: tetrahydrofolate NADP oxidoreductase, reversed | Folate + H+ + 2 NADPH → 2 NADP+ + 5,6,7,8-Tetrahydrofolate | cytosol | 1.5.1.3 | - | -
FPGS_tm: TetrahydrofolateL-glutamate gamma-ligase (ADP-forming) | ATP + L-glutamate + 5,6,7,8-Tetrahydrofolate → ADP + H+ + phosphate + Tetrahydrofolyl-[Glu](2) | cytosol | 6.3.2.17 | BN6471_RS10755 | -
FTHFL: Formate-Tetrahydrofolate Ligase | ATP + Formate + 5,6,7,8-Tetrahydrofolate → 10-Formyltetrahydrofolate + ADP + phosphate | cytosol | 6.3.2.17 | BN6471_RS10055 | -
FPGS7: Folylpolyglutamate Synthetase (10Fthf) | 10-Formyltetrahydrofolate + ATP + 4 L-glutamate → 10-formyltetrahydrofolate-[Glu](5) + ADP + 3 H2O + H+ + phosphate | cytosol | 6.3.2.17 | BN6471_RS10755 and BN6471_RS10755 | -
MTHFC: Methenyltetrahydrofolate Cyclohydrolase | H2O + 5,10-Methenyltetrahydrofolate ⇌ 10-Formyltetrahydrofolate + H+ | cytosol | 3.5.4.9 | BN6471_RS08250 | -
THFHL: rxn03005 | N2-Formyl-N1-(5-phospho-D-ribosyl)glycinamide + 2 H+ + 5,6,7,8-Tetrahydrofolate ⇌ N1-(5-Phospho-D-ribosyl)glycinamide + H2O + 5,10-Methenyltetrahydrofolate | cytosol | - | BN6471_RS09920 | -
FOMETR: aminomethyltransferase | 5-formyltetrahydrofolate(2-) + H+ ⇌ H2O + 5,10-Methenyltetrahydrofolate | cytosol | - | BN6471_RS09570 | -
MTHFD: Methylenetetrahydrofolate Dehydrogenase (NADP) | 5,10-Methylenetetrahydrofolate + NADP+ ⇌ 5,10-Methenyltetrahydrofolate + NADPH | cytosol | 1.5.1.5 | BN6471_RS08250 | -
FTHFCL: 5-Formethyltetrahydrofolate Cyclo-Ligase | 5-formyltetrahydrofolate(2-) + ATP → ADP + 5,10-Methenyltetrahydrofolate + phosphate | cytosol | 6.3.3.2 | BN6471_RS09625 | -
METFR: methylenetetrahydrofolate reductase NADPH2 | 5-Methyltetrahydrofolate + NADP+ ⇌ 2 H+ + 5,10-Methylenetetrahydrofolate + NADPH | cytosol | 1.5.1.20 | BN6471_RS02820 | -

Genes: BN6471_RS10755, BN6471_RS09570, BN6471_RS09625, BN6471_RS10055, BN6471_RS02820, BN6471_RS08250, BN6471_RS09920